# Butanoate metabolism - Haploplasma axanthum
KEGG pathway aaxa00650
Organism: Haploplasma axanthum (Prokaryotes > Bacteria > Mycoplasmatota > Haploplasma)
Projected from a reference pathway through KEGG orthologs, so not all of it need apply to this organism.
Class: Metabolism > Carbohydrate metabolism

## Reactions
  Pyruvate => Acetyl-CoA. Acetyl-CoA + Formate <=> CoA + Pyruvate (R00212, EC 2.3.1.54). Catalysed by formate C-acetyltransferase: pflB (NCTC10138_00103).
  Butanal => Butanoyl-CoA. Butanal + CoA + NAD+ <=> Butanoyl-CoA + NADH + H+ (R01172, EC 1.2.1.10). Catalysed by acetaldehyde dehydrogenase / alcohol dehydrogenase: adhE (NCTC10138_01241).
